Reactions with no subsystem in Syntrophothermus lipocalidus DSM 12680
Subsystem of EMBL GEMs Syntrophothermus lipocalidus DSM 12680, a genome-scale metabolic model of Syntrophothermus lipocalidus DSM 12680. It holds 17 reactions and 11 genes.

1. Arsenate reductase (thioredoxin) (ASR2), EC 1.20.4.4
   Arsenate + Reduced thioredoxin => Arsenite + H2O + Oxidized thioredoxin  (cytosol)
   Genes: WP_013174980.1

2. 3 hydroxyacyl CoA dehydratase  3 hydroxydodecanoyl CoA (ECOAH5_2)
   (S)-3-Hydroxydodecanoyl-CoA <=> H2O + Trans Dodec 2 enoyl CoA  (cytosol)
   Genes: WP_013174672.1

3. 3 hydroxyacyl CoA dehydrogenase  acetoacetyl CoA (HACD1_2)
   Acetoacetyl-CoA + H+ + NADH <=> NAD+ + S 3 Hydroxybutyryl CoA  (cytosol)
   Genes: WP_013174473.1

4. 3 hydroxyacyl CoA dehydratase  3 hydroxybutanoyl CoA (ECOAH1_2)
   S 3 Hydroxybutyryl CoA <=> Crotonoyl-CoA + H2O  (cytosol)
   Genes: WP_013174672.1

5. IMP cyclohydrolase (ICH), EC 3.5.4.10
   5-Formamido-1-(5-phospho-D-ribosyl)imidazole-4-carboxamide => H2O + IMP  (cytosol)
   Genes: WP_013174791.1

6. Acetohydroxy acid isomeroreductase (KARA1i), EC 1.1.1.86
   (S)-2-Acetolactate + H+ + NADPH => (R)-2,3-Dihydroxy-3-methylbutanoate + NADP+  (cytosol)
   Genes: WP_013176304.1

7. 3-ketoacyl-CoA thiolase (KAT3), EC 2.3.1.9
   3-Oxooctanoyl-CoA + CoA => Acetyl-CoA + Hexanoyl-CoA (n-C6:0CoA)  (cytosol)

8. Hydroxymethylglutaryl CoA synthase (ir) (HMGCOASi), EC 2.3.3.10
   Acetoacetyl-CoA + Acetyl-CoA + H2O => CoA + H+ + Hydroxymethylglutaryl CoA  (cytosol)
   Genes: WP_013175412.1

9. Phosphoglycerate kinase (PGK_1)
   3-Phospho-D-glyceroyl phosphate + ADP <=> 3-Phospho-D-glycerate + ATP  (cytosol)
   Genes: WP_013176007.1

10. Phosphoglycerate mutase (PGM_1), EC 5.4.2.12
   3-Phospho-D-glycerate <=> D-Glycerate 2-phosphate  (cytosol)
   Genes: WP_013176005.1

11. SCYSSL (SCYSSL_1)
   2 Reduced glutathione + S-Sulfo-L-cysteine <=> L-Cysteine + Oxidized glutathione + H+ + Sulfite  (cytosol)

12. Cysteine lyase (nadph) (CYSLY3)
   L-Cysteine + H+ + NADPH => L-Alanine + Hydrogen sulfide + NADP+  (cytosol)
   Genes: WP_041433216.1

13. Biomass reaction (Growth)
   0.000215957 10-Formyltetrahydrofolate + 0.497466 L-Alanine + 0.000215957 S-Adenosyl-L-methionine + 0.286451 L-Arginine + 0.233442 L-Asparagine + 0.233442 L-Aspartate + 52.4155 ATP + 0.00504062 Calcium + 0.00504062 Chloride + 0.000557809 CoA + 9.68419e-05 Co2+ + 0.129292 CTP + 0.000686609 Cu2+ + 0.0886878 L-Cysteine + 0.0253397 DATP + 0.0261638 DCTP + 0.0261638 DGTP + 0.0253397 DTTP + 0.000215957 FAD + 0.00650293 Fe2+ + 0.00756142 Fe3+ + 0.254849 L-Glutamine + 0.254849 L-Glutamate + 0.59329 Glycine + 0.208303 GTP + 47.0666 H2O + 0.0917461 L-Histidine + 0.281354 L-Isoleucine + 0.189029 Potassium + 0.436303 L-Leucine + 0.332324 L-Lysine + 0.148832 L-Methionine + 0.00840103 Magnesium + 0.000215957 5,10-Methylenetetrahydrofolate + 0.000669178 Mn2+ + 9.68419e-05 Menaquinol 8 + 0.00177318 NAD+ + 0.000432883 NADP+ + 0.179414 L-Phenylalanine + 0.214074 L-Proline + 0.000215957 Pyridoxal 5'-phosphate + 0.000215957 Riboflavin + 0.208977 L-Serine + 0.004201 Sulfate + 0.000215957 5,6,7,8-Tetrahydrofolate + 0.000215957 Thiamine diphosphate + 0.245675 L-Threonine + 0.0550478 L-Tryptophan + 0.133541 L-Tyrosine + 0.0968419 Undecaprenyl-diphospho-N-acetylmuramoyl-(N-acetylglucosamine)-L-ala-D-glu-meso-2,6-diaminopimeloyl-D-ala-D-ala + 0.139553 UTP + 0.409798 L-Valine + 0.000330231 Zinc => 52.2462 ADP + 52.2462 H+ + 52.242 Phosphate + 0.749462 Diphosphate  (cytosol)

14. Acetaldehyde:ferredoxin oxidoreductase (AOR_CL)
   Acetaldehyde + H2O + Ferredoxin (oxidized form 4:2) => Acetate + 3 H+ + Ferredoxin (reduced form 4:2)  (cytosol)
   Genes: WP_013176249.1

15. Ferredoxin : nadp reductase (FRNDPR2r_1)
   H+ + NADH + 2 NADP+ + Ferredoxin (reduced form 4:2) => NAD+ + 2 NADPH + Ferredoxin (oxidized form 4:2)  (cytosol)
   Genes: WP_013176225.1

16. Cysteine transaminase irreversible (CYSTAi), EC 2.6.1.3
   L-Glutamate + Mercaptopyruvate => 2-Oxoglutarate + L-Cysteine  (cytosol)

17. LL-diaminopimelate aminotransferase (DAPNH4T), EC 2.6.1.83
   LL-2,6-Diaminoheptanedioate + 2-Oxoglutarate => L-Glutamate + H+ + H2O + 2,3,4,5-Tetrahydrodipicolinate  (cytosol)

Genes: WP_013176249.1, WP_013174980.1, WP_041433216.1, WP_013174672.1, WP_013176225.1, WP_013174473.1, WP_013175412.1, WP_013174791.1, WP_013176304.1, WP_013176007.1, WP_013176005.1